Organism: Zea mays
Source: MapMan bin assignment (PLAZA 5.0)

Genes assigned to this bin (5):
- LOC103632095 (exocyst complex component EXO84B)
- LOC100191392 (uncharacterized LOC100191392)
- LOC100279764 (uncharacterized LOC100279764)
- Zm00001eb038690
- LOC100192999 (exocyst complex component EXO84C)

MapMan bin: Vesicle trafficking > exocytic trafficking > Exocyst complex > component EXO84
Identifier: 22.5.1.8
Parent bin: Vesicle trafficking > exocytic trafficking > Exocyst complex
